Chorismate biosynthesis in Pectinatus brassicae

Class: Metabolic intermediate biosynthesis. Proteins placed by automatic annotation (unreviewed entries).

Sub-pathway: chorismate from D-erythrose 4-phosphate and phosphoenolpyruvate
Step 2 of 7: 3-dehydroquinate synthase (EC 4.2.3.4). Genes: aroB (HNR32_000246, A0A840ULL3)
  7-phospho-2-dehydro-3-deoxy-D-arabino-heptonate = 3-dehydroquinate + phosphate [RHEA:21968]
Step 3 of 7: 3-dehydroquinate dehydratase (EC 4.2.1.10). Genes: aroQ (HNR32_001129, A0A840UU45)
  3-dehydroquinate = 3-dehydroshikimate + H2O [RHEA:21096]
Step 4 of 7: shikimate dehydrogenase (NADP(+)) (EC 1.1.1.25); quinate/shikimate dehydrogenase [NAD(P)(+)] (EC 1.1.1.282); quinate/shikimate dehydrogenase (NAD(+)) (EC 1.1.1.24). Genes: aroE (HNR32_001652, A0A840UU79)
  shikimate + NADP(+) = 3-dehydroshikimate + NADPH + H(+) [RHEA:17737]
  L-quinate + NAD(+) = 3-dehydroquinate + NADH + H(+) [RHEA:22364]
  shikimate + NAD(+) = 3-dehydroshikimate + NADH + H(+) [RHEA:17741]
Step 5 of 7: shikimate kinase (EC 2.7.1.71). Genes: aroK (HNR32_000245, A0A840UBN2)
  shikimate + ATP = 3-phosphoshikimate + ADP + H(+) [RHEA:13121]
Step 6 of 7: 3-phosphoshikimate 1-carboxyvinyltransferase (EC 2.5.1.19). Genes: aroA (HNR32_001695, A0A840UVS7)
  3-phosphoshikimate + phosphoenolpyruvate = 5-O-(1-carboxyvinyl)-3-phosphoshikimate + phosphate [RHEA:21256]
Step 7 of 7: chorismate synthase (EC 4.2.3.5). Genes: aroC (HNR32_000244, A0A840UG23)
  5-O-(1-carboxyvinyl)-3-phosphoshikimate = chorismate + phosphate [RHEA:21020]
